Organism: Rodentibacter mrazii. Proteins placed by automatic annotation (unreviewed entries).

Member: aldose 1-epimerase (EC 5.1.3.3). Genes: BKK47_02050 (A0A1V3IIN1)
  alpha-D-glucose = beta-D-glucose [RHEA:10264]

Pathway: hexose metabolism (carbohydrate metabolism) in Rodentibacter mrazii.
